UDP-alpha-D-glucuronate biosynthesis in Vibrio brasiliensis LMG 20546

Class: Nucleotide-sugar biosynthesis. Proteins placed by automatic annotation (unreviewed entries).

Sub-pathway: UDP-alpha-D-glucuronate from UDP-alpha-D-glucose
Step 1 of 1: UDP-glucose 6-dehydrogenase (EC 1.1.1.22). Genes: VIBR0546_14687 (E8LR77), VIBR0546_17463 (E8LWU0)
  UDP-alpha-D-glucose + 2 NAD(+) + H2O = UDP-alpha-D-glucuronate + 2 NADH + 3 H(+) [RHEA:23596]
